# Amino sugar and nucleotide sugar metabolism - Janthinobacterium svalbardensis
KEGG pathway jsv00520
Organism: Janthinobacterium svalbardensis (Prokaryotes > Bacteria > Betaproteobacteria > Janthinobacterium)
Derived from the reference map by orthology, which does not show that the pathway is active here.
Class: Metabolism > Glycan biosynthesis and metabolism

## UDP-MurNAc biosynthesis, Fru-6P => UDP-MurNAc (module M00995, complete in this genome)
1. D-Fructose 6-phosphate => D-Glucosamine 6-phosphate. L-Glutamine + D-Fructose 6-phosphate <=> L-Glutamate + D-Glucosamine 6-phosphate (R00768, EC 2.6.1.16). Catalysed by glutamine---fructose-6-phosphate transaminase (isomerizing): glmS (CNX70_01525), CNX70_07550.
2. D-Glucosamine 6-phosphate <=> alpha-D-Glucosamine 1-phosphate. alpha-D-Glucosamine 1-phosphate <=> D-Glucosamine 6-phosphate (R02060, EC 5.4.2.10). Catalysed by phosphoglucosamine mutase: CNX70_12480.
3. alpha-D-Glucosamine 1-phosphate => N-Acetyl-alpha-D-glucosamine 1-phosphate. Acetyl-CoA + alpha-D-Glucosamine 1-phosphate <=> CoA + N-Acetyl-alpha-D-glucosamine 1-phosphate (R05332, EC 2.3.1.157). Catalysed by bifunctional UDP-N-acetylglucosamine pyrophosphorylase / glucosamine-1-phosphate N-acetyltransferase: glmU (CNX70_01535).
4. N-Acetyl-alpha-D-glucosamine 1-phosphate => UDP-N-acetyl-alpha-D-glucosamine. UTP + N-Acetyl-alpha-D-glucosamine 1-phosphate <=> Diphosphate + UDP-N-acetyl-alpha-D-glucosamine (R00416, EC 2.7.7.23). Catalysed by bifunctional UDP-N-acetylglucosamine pyrophosphorylase / glucosamine-1-phosphate N-acetyltransferase: glmU.
5. UDP-N-acetyl-alpha-D-glucosamine => UDP-N-acetyl-3-(1-carboxyvinyl)-D-glucosamine. Phosphoenolpyruvate + UDP-N-acetyl-alpha-D-glucosamine <=> UDP-N-acetyl-3-(1-carboxyvinyl)-D-glucosamine + Orthophosphate (R00660, EC 2.5.1.7). Catalysed by UDP-N-acetylglucosamine 1-carboxyvinyltransferase: murA (CNX70_00610).
6. UDP-N-acetyl-3-(1-carboxyvinyl)-D-glucosamine => UDP-N-acetylmuramate. UDP-N-acetylmuramate + NAD+ <=> UDP-N-acetyl-3-(1-carboxyvinyl)-D-glucosamine + NADH + H+ (R03191, EC 1.3.1.98). Catalysed by UDP-N-acetylmuramate dehydrogenase: CNX70_08945. Alternatively: UDP-N-acetylmuramate + NADP+ <=> UDP-N-acetyl-3-(1-carboxyvinyl)-D-glucosamine + NADPH + H+ (R03192, EC 1.3.1.98). Catalysed by UDP-N-acetylmuramate dehydrogenase: CNX70_08945.

## UDP-MurNAc biosynthesis, anhMurNAc => UDP-MurNAc (module M00996, complete in this genome)
1. 1,6-Anhydro-N-acetyl-beta-muramate => N-Acetylmuramic acid 6-phosphate. ATP + 1,6-Anhydro-N-acetyl-beta-muramate + H2O <=> ADP + N-Acetylmuramic acid 6-phosphate (R12755, EC 2.7.1.170). Catalysed by anhydro-N-acetylmuramic acid kinase: CNX70_05020.
2. N-Acetylmuramic acid 6-phosphate => N-Acetylmuramate. N-Acetylmuramic acid 6-phosphate + H2O <=> N-Acetylmuramate + Orthophosphate (R11785, EC 3.1.3.105). Catalysed by N-acetyl-D-muramate 6-phosphate phosphatase: gph (CNX70_08125).
3. N-Acetylmuramate => N-Acetylmuramic acid alpha-1-phosphate. N-Acetylmuramate + ATP <=> N-Acetylmuramic acid alpha-1-phosphate + ADP (R11024, EC 2.7.1.221). Catalysed by N-acetylmuramate 1-kinase: CNX70_27215.
4. N-Acetylmuramic acid alpha-1-phosphate => UDP-N-acetylmuramate. N-Acetylmuramic acid alpha-1-phosphate + UTP <=> UDP-N-acetylmuramate + Diphosphate (R11025, EC 2.7.7.99). Catalysed by N-acetyl-alpha-D-muramate 1-phosphate uridylyltransferase: CNX70_27220.

## UDP-Glc biosynthesis, Glc => UDP-Glc (module M00549, complete in this genome)
1. alpha-D-Glucose => alpha-D-Glucose 6-phosphate. ATP + alpha-D-Glucose <=> ADP + alpha-D-Glucose 6-phosphate (R01786, EC 2.7.1.2). Catalysed by glucokinase: CNX70_06640, CNX70_12780.
2. alpha-D-Glucose 6-phosphate <=> D-Glucose 1-phosphate. D-Glucose 1-phosphate <=> alpha-D-Glucose 6-phosphate (R00959, EC 5.4.2.2). Catalysed by phosphoglucomutase: CNX70_24125; phosphomannomutase / phosphoglucomutase: CNX70_25255.
3. D-Glucose 1-phosphate <=> UDP-glucose. UTP + D-Glucose 1-phosphate <=> Diphosphate + UDP-glucose (R00289, EC 2.7.7.9). Catalysed by UTP--glucose-1-phosphate uridylyltransferase: galU (CNX70_13515); UTP---glucose-1-phosphate uridylyltransferase: CNX70_08615.

## GDP-Man biosynthesis, Fru-6P => GDP-Man (module M01000, complete in this genome)
1. D-Fructose 6-phosphate <=> D-Mannose 6-phosphate. D-Mannose 6-phosphate <=> D-Fructose 6-phosphate (R00772, EC 5.3.1.8). Catalysed by mannose-1-phosphate guanylyltransferase / mannose-6-phosphate isomerase: CNX70_08620, CNX70_26895.
2. D-Mannose 6-phosphate <=> D-Mannose 1-phosphate (R01818, EC 5.4.2.8). Catalysed by phosphomannomutase / phosphoglucomutase: CNX70_25255.
3. D-Mannose 1-phosphate <=> GDP-mannose. GTP + D-Mannose 1-phosphate <=> Diphosphate + GDP-mannose (R00885, EC 2.7.7.13). Catalysed by mannose-1-phosphate guanylyltransferase / mannose-6-phosphate isomerase: CNX70_08620, CNX70_26895.

## Further reactions
* UDP-glucose => UDP-glucuronate. UDP-glucose + H2O + 2 NAD+ <=> UDP-glucuronate + 2 NADH + 2 H+ (R00286, EC 1.1.1.22). Catalysed by UDPglucose 6-dehydrogenase: CNX70_08200.
* N-Acetyl-D-glucosamine => N-Acetyl-D-glucosamine 6-phosphate. ATP + N-Acetyl-D-glucosamine <=> ADP + N-Acetyl-D-glucosamine 6-phosphate (R01201, EC 2.7.1.59). Catalysed by N-acetylglucosamine kinase: CNX70_14325.
* UDP-glucose <=> UDP-alpha-D-galactose (R00291, EC 5.1.3.2). Catalysed by UDP-glucose 4-epimerase: galE (CNX70_26865).
* UDP-N-acetyl-alpha-D-glucosamine <=> UDP-N-acetyl-D-galactosamine (R00418, EC 5.1.3.7). Catalysed by UDP-N-acetylglucosamine/UDP-N-acetyl-alpha-D-glucosaminouronate 4-epimerase: CNX70_15665.
* UDP-N-acetyl-alpha-D-glucosamine <=> UDP-N-acetyl-D-mannosamine (R00420, EC 5.1.3.14). Catalysed by UDP-N-acetylglucosamine 2-epimerase (non-hydrolysing): CNX70_15715.
* Chitin => N-Acetyl-D-glucosamine. Chitin + H2O <=> N-Acetyl-D-glucosamine + Chitin (R01206, EC 3.2.1.14). Catalysed by chitinase: CNX70_10790, CNX70_15265, CNX70_21475.
* N-Acetyl-D-glucosamine 6-phosphate => D-Glucosamine 6-phosphate. N-Acetyl-D-glucosamine 6-phosphate + H2O <=> D-Glucosamine 6-phosphate + Acetate (R02059, EC 3.5.1.25). Catalysed by N-acetylglucosamine-6-phosphate deacetylase: nagA (CNX70_07555), CNX70_14310.
* N-Acetyl-D-glucosamine => N-Acetyl-alpha-D-glucosamine 1-phosphate. N-Acetyl-D-glucosamine + ATP <=> N-Acetyl-alpha-D-glucosamine 1-phosphate + ADP (R08968, EC 2.7.1.162, 2.7.1.-). Catalysed by N-acetylmuramate 1-kinase: CNX70_27215.
* D-Glucosamine => D-Glucosamine 6-phosphate. ATP + D-Glucosamine <=> ADP + D-Glucosamine 6-phosphate (R01961, EC 2.7.1.8). Catalysed by glucosamine kinase: CNX70_07565.
* Chitin => Chitobiose. Chitin + H2O <=> Chitobiose + Chitin (R02334, EC 3.2.1.14). Catalysed by chitinase: CNX70_10790, CNX70_15265, CNX70_21475.
* Chitobiose => N-Acetyl-D-glucosamine. Chitobiose + H2O <=> 2 N-Acetyl-D-glucosamine (R00022, EC 3.2.1.52). Catalysed by beta-N-acetylhexosaminidase: CNX70_07530, CNX70_27305.
* N-Acetylmuramic acid 6-phosphate <=> N-Acetyl-D-glucosamine 6-phosphate. (R)-Lactate + N-Acetyl-D-glucosamine 6-phosphate <=> N-Acetylmuramic acid 6-phosphate + H2O (R08555, EC 4.2.1.126). Catalysed by N-acetylmuramic acid 6-phosphate etherase: CNX70_00945.
* alpha-D-Glucose 6-phosphate <=> beta-D-Fructose 6-phosphate (R02740, EC 5.3.1.9). Catalysed by glucose-6-phosphate isomerase: CNX70_23075.
* alpha-D-Glucose 6-phosphate <=> D-Fructose 6-phosphate (R13199, EC 5.3.1.9). Catalysed by glucose-6-phosphate isomerase: CNX70_23075.
* D-Glucose 1-phosphate => dTDP-glucose. dTTP + D-Glucose 1-phosphate <=> Diphosphate + dTDP-glucose (R02328, EC 2.7.7.24). Catalysed by glucose-1-phosphate thymidylyltransferase: rfbA (CNX70_24655), rfbA (CNX70_26910).
* Arabinan => L-Arabinose. Arabinan + H2O <=> Arabinan + L-Arabinose (R01762, EC 3.2.1.55). Catalysed by alpha-L-arabinofuranosidase: CNX70_02290.
* D-Mannose => D-Mannose 6-phosphate. Protein N(pi)-phospho-L-histidine + D-Mannose <=> Protein histidine + D-Mannose 6-phosphate (R02630, EC 2.7.1.191). Catalysed by mannose PTS system EIIA component: CNX70_04655.
* D-Fructose => D-Fructose 6-phosphate. ATP + D-Fructose <=> ADP + D-Fructose 6-phosphate (R00760, EC 2.7.1.4). Catalysed by fructokinase: CNX70_12765.

## Modules complete in this genome
* UDP-Glc biosynthesis, Glc => UDP-Glc (M00549)
* UDP-GlcNAc biosynthesis, prokaryotes, Fru-6P => UDP-GlcNAc (M00909)
* UDP-MurNAc biosynthesis, Fru-6P => UDP-MurNAc (M00995)
* UDP-MurNAc biosynthesis, anhMurNAc => UDP-MurNAc (M00996)
* GDP-Man biosynthesis, Fru-6P => GDP-Man (M01000)
